A KEGG organism pathway
Organism: Herbinix luporum (Prokaryotes > Bacteria > Clostridia > Herbinix)
The steps and any description are KEGG's general ones. This genome's genes are matched to them by orthology.

## Reaction sequence 1
(1) 5-Phospho-alpha-D-ribose 1-diphosphate <=> 1-(5-Phospho-D-ribosyl)-ATP. 1-(5-Phospho-D-ribosyl)-ATP + Diphosphate <=> ATP + 5-Phospho-alpha-D-ribose 1-diphosphate (R01071, EC 2.4.2.17). Catalysed by ATP phosphoribosyltransferase: hisG (SD1D_1046); ATP phosphoribosyltransferase regulatory subunit: SD1D_1045.
(2) 1-(5-Phospho-D-ribosyl)-ATP => Phosphoribosyl-AMP. 1-(5-Phospho-D-ribosyl)-ATP + H2O <=> Phosphoribosyl-AMP + Diphosphate (R04035, EC 3.6.1.31). Catalysed by phosphoribosyl-AMP cyclohydrolase / phosphoribosyl-ATP pyrophosphohydrolase: SD1D_1050.
(3) Phosphoribosyl-AMP => 5-(5-Phospho-D-ribosylaminoformimino)-1-(5-phosphoribosyl)-imidazole-4-carboxamide. Phosphoribosyl-AMP + H2O <=> 5-(5-Phospho-D-ribosylaminoformimino)-1-(5-phosphoribosyl)-imidazole-4-carboxamide (R04037, EC 3.5.4.19). Catalysed by phosphoribosyl-AMP cyclohydrolase / phosphoribosyl-ATP pyrophosphohydrolase: SD1D_1050.
(4) 5-(5-Phospho-D-ribosylaminoformimino)-1-(5-phosphoribosyl)-imidazole-4-carboxamide <=> N-(5'-Phospho-D-1'-ribulosylformimino)-5-amino-1-(5''-phospho-D-ribosyl)-4-imidazolecarboxamide (R04640, EC 5.3.1.16). Catalysed by phosphoribosylformimino-5-aminoimidazole carboxamide ribotide isomerase: hisA (SD1D_1049).
(5) N-(5'-Phospho-D-1'-ribulosylformimino)-5-amino-1-(5''-phospho-D-ribosyl)-4-imidazolecarboxamide => D-erythro-1-(Imidazol-4-yl)glycerol 3-phosphate. N-(5'-Phospho-D-1'-ribulosylformimino)-5-amino-1-(5''-phospho-D-ribosyl)-4-imidazolecarboxamide + L-Glutamine <=> D-erythro-1-(Imidazol-4-yl)glycerol 3-phosphate + 1-(5'-Phosphoribosyl)-5-amino-4-imidazolecarboxamide + L-Glutamate (R04558, EC 4.3.2.10). Catalysed by imidazole glycerol-phosphate synthase subunit HisF: hisF (SD1D_1679).
(6) D-erythro-1-(Imidazol-4-yl)glycerol 3-phosphate => 3-(Imidazol-4-yl)-2-oxopropyl phosphate. D-erythro-1-(Imidazol-4-yl)glycerol 3-phosphate <=> 3-(Imidazol-4-yl)-2-oxopropyl phosphate + H2O (R03457, EC 4.2.1.19). Catalysed by imidazoleglycerol-phosphate dehydratase: hisB (SD1D_1048).
(7) 3-(Imidazol-4-yl)-2-oxopropyl phosphate <=> L-Histidinol phosphate. L-Histidinol phosphate + 2-Oxoglutarate <=> 3-(Imidazol-4-yl)-2-oxopropyl phosphate + L-Glutamate (R03243, EC 2.6.1.9). Catalysed by histidinol-phosphate aminotransferase: hisC (SD1D_2028).
(8) L-Histidinol phosphate => L-Histidinol. L-Histidinol phosphate + H2O <=> L-Histidinol + Orthophosphate (R03013, EC 3.1.3.15). Catalysed by histidinol-phosphatase (PHP family): SD1D_1769.
(9) L-Histidinol => L-Histidinal. L-Histidinol + NAD+ <=> L-Histidinal + NADH + H+ (R03012, EC 1.1.1.23). Catalysed by histidinol dehydrogenase: hisD (SD1D_1047).
(10) L-Histidinal => L-Histidine. L-Histidinal + H2O + NAD+ <=> L-Histidine + NADH + H+ (R01163, EC 1.1.1.23). Catalysed by histidinol dehydrogenase: hisD.

## Further reactions
Imidazole-4-acetaldehyde => Imidazole-4-acetate. Imidazole-4-acetaldehyde + NAD+ + H2O <=> Imidazole-4-acetate + NADH + H+ (R04065, EC 1.2.1.3). Catalysed by aldehyde dehydrogenase (NAD+): ywdH (SD1D_0518).

The pathway described above: Histidine metabolism - Herbinix luporum
KEGG pathway hsd00340
Class: Metabolism > Amino acid metabolism
